L-lysine biosynthesis via AAA pathway in Ruegeria profundi

Class: Amino-acid biosynthesis. Proteins placed by automatic annotation (unreviewed entries).

Sub-pathway: L-lysine from L-alpha-aminoadipate (fungal route)
Step 3 of 3: saccharopine dehydrogenase (NAD(+), L-lysine-forming) (EC 1.5.1.7). Genes: AVO44_11190 (A0A0X3TTA4)
  L-saccharopine + NAD(+) + H2O = L-lysine + 2-oxoglutarate + NADH + H(+) [RHEA:12440]
